# Protein translocation > nucleus > nucleocytoplasmic transport > cargo receptor activities > export karyopherin (XPO3/XPOT)

Organism: Petunia axillaris
Source: MapMan bin assignment (PLAZA 5.0)

Genes assigned to this bin (1):
- Peaxi162Scf00038g02138

Identifier: 23.5.1.2.11
Parent bin: Protein translocation > nucleus > nucleocytoplasmic transport > cargo receptor activities
